One subsystem of Gut microbiome atlas model msp_1209, a genome-scale metabolic model of unclassified Alistipes (metagenomic species pangenome msp_1209): 11 reactions.
The model file names no subsystems; reactions are grouped by the subsystem or pathway that their identifiers have in BiGG, VMH, KEGG or MetaCyc, so a group may be only a fragment of its pathway.

- UDP-glucose ⇌ UDP-galactose in the cytosol. UDPglucose 4-epimerase (EC 5.1.3.2), no gene assigned.
- H2O + Galactosylglycerol → Glycerol + Galactose in the cytosol. Galactosylglycerol galactohydrolase (EC 3.2.1.22), no gene assigned.
- ATP + Galactose → ADP + D-Galactose 1-phosphate in the cytosol. ATP:D-galactose 1-phosphotransferase (EC 2.7.1.6), no gene assigned.
- H2O + Galactinol → Galactose + L-Inositol in the cytosol. 1-alpha-D-Galactosyl-myo-inositol galactohydrolase (EC 3.2.1.22), no gene assigned.
- H2O + Epimelibiose → Galactose + D-Mannose in the cytosol. Epimelibiose galactohydrolase (EC 3.2.1.22), no gene assigned.
- H2O + Melibiitol → Galactose + Sorbitol in the cytosol. Melibiitol galactohydrolase (EC 3.2.1.22), no gene assigned.
- H2O + Stachyose → Galactose + Melitose in the cytosol. a-galactosidase (stachyose) (EC 3.2.1.22), no gene assigned.
- H2O + Melitose → Sucrose + Galactose in the cytosol. Raffinose galactohydrolase (EC 3.2.1.22), no gene assigned.
- H2O + Sucrose → D-Glucose + D-Fructose in the cytosol. alpha-D-Glucoside glucohydrolase (EC 3.2.1.20, 3.2.1.26, 3.2.1.48), no gene assigned.
- H2O + Manninotriose → Galactose + Melibiose in the cytosol. rxn03838 (EC 3.2.1.22), no gene assigned.
- H2O + Melibiose → D-Glucose + Galactose in the cytosol. alpha-D-Glucoside glucohydrolase (EC 3.2.1.20, 3.2.1.22), no gene assigned.

Subsystem: Galactose metabolism